Organism: Frisingicoccus caecimuris. Proteins placed by automatic annotation (unreviewed entries).

Sub-pathway: 5-aminolevulinate from L-glutamyl-tRNA(Glu)
Step 1 of 2: glutamyl-tRNA reductase (EC 1.2.1.70). Genes: hemA (EV212_101420, A0A4R2LLP2)
  (S)-4-amino-5-oxopentanoate + tRNA(Glu) + NADP(+) = L-glutamyl-tRNA(Glu) + NADPH + H(+) [RHEA:12344]
Step 2 of 2: glutamate-1-semialdehyde 2,1-aminomutase (EC 5.4.3.8). Genes: hemL (EV212_101415, A0A4R2LES2)
  (S)-4-amino-5-oxopentanoate = 5-aminolevulinate [RHEA:14265]

Sub-pathway: coproporphyrinogen-III from 5-aminolevulinate
Step 1 of 4: porphobilinogen synthase (EC 4.2.1.24). Genes: EV212_101416 (A0A4R2M0U2)
  2 5-aminolevulinate = porphobilinogen + 2 H2O + H(+) [RHEA:24064]

Pathway: protoporphyrin-IX biosynthesis (porphyrin-containing compound metabolism) in Frisingicoccus caecimuris.
